GMP biosynthesis in Gordonia amarae NBRC 15530

Class: Purine metabolism. Proteins placed by automatic annotation (unreviewed entries).

Sub-pathway: GMP from XMP (L-Gln route)
Step 1 of 1: GMP synthase (glutamine-hydrolyzing) (EC 6.3.5.2). Genes: guaA (GOAMR_54_00020, G7GSB7)
  XMP + L-glutamine + ATP + H2O = GMP + L-glutamate + AMP + diphosphate + 2 H(+) [RHEA:11680]
